L-serine biosynthesis in Kriegella aquimaris

Class: Amino-acid biosynthesis. Proteins placed by automatic annotation (unreviewed entries).

Sub-pathway: L-serine from 3-phospho-D-glycerate
Step 1 of 3: phosphoglycerate dehydrogenase (EC 1.1.1.95); 2-oxoglutarate reductase (EC 1.1.1.399). Genes: SAMN04488514_101904 (A0A1G9KA08)
  (2R)-3-phosphoglycerate + NAD(+) = 3-phosphooxypyruvate + NADH + H(+) [RHEA:12641]
  (R)-2-hydroxyglutarate + NAD(+) = 2-oxoglutarate + NADH + H(+) [RHEA:49612]
Step 2 of 3: phosphoserine transaminase (EC 2.6.1.52). Genes: serC (SAMN04488514_101363, A0A1G9J2B9)
  O-phospho-L-serine + 2-oxoglutarate = 3-phosphooxypyruvate + L-glutamate [RHEA:14329]
  4-(phosphooxy)-L-threonine + 2-oxoglutarate = (R)-3-hydroxy-2-oxo-4-phosphooxybutanoate + L-glutamate [RHEA:16573]
